# Cytoskeleton organisation > actin and tubulin folding > CCT chaperonin folding complex > subunit gamma (CCT3)

Organism: Trochodendron aralioides
Source: MapMan bin assignment (PLAZA 5.0)

Genes assigned to this bin (1):
- TAR371G0339

Identifier: 20.3.1.3
Parent bin: Cytoskeleton organisation > actin and tubulin folding > CCT chaperonin folding complex
